Organism: Salvia bowleyana
Source: MapMan bin assignment (PLAZA 5.0)

DOM34-HBS1 aberrant detection complex (2):
SalBow8G3273, SalBow8G0641

Ribosome-associated (RQC) complex (1):
SalBow6G1414

MapMan bin: Protein biosynthesis > mRNA quality control > NGD No-Go Decay
Identifier: 17.3.3
Parent bin: Protein biosynthesis > mRNA quality control
Child terms with annotated genes: Protein biosynthesis > mRNA quality control > NGD No-Go Decay > DOM34-HBS1 aberrant mRNA detection complex (2); Protein biosynthesis > mRNA quality control > NGD No-Go Decay > Ribosome-associated Quality Control (RQC) complex (1)
